Protoheme biosynthesis in Frankia canadensis

Class: Porphyrin-containing compound metabolism. Proteins placed by automatic annotation (unreviewed entries).

Member: coproporphyrinogen III oxidase (coproporphyrin-forming) (EC 1.3.3.15). Genes: FRACA_1360006 (A0A2I2KKY3)
  coproporphyrinogen III + 3 O2 = coproporphyrin III + 3 H2O2 [RHEA:43436]
Member: coproporphyrin ferrochelatase (EC 4.99.1.9). Genes: hemH (FRACA_1950011, A0A2I2KPG0)
  Fe-coproporphyrin III + 2 H(+) = coproporphyrin III + Fe(2+) [RHEA:49572]
